Organism: Avicennia marina
Source: MapMan bin assignment (PLAZA 5.0)

Genes assigned to this bin (1):
- MSTRG.25552

MapMan bin: DNA damage response > photoreactivation > class II photolyase (PHR1)
Identifier: 14.9.2
Parent bin: DNA damage response > photoreactivation
